cellulose biosynthesis

Organism: Cicer arietinum ICC4958
Source: Carietinum_icc4958Cyc enzyme list, placed on PMN pathways by enzyme name (computationally predicted pathway/genome database)

Identifier: PWY-1001
Pathway class: Primary Cell Wall; Polysaccharide Biosynthesis; Secondary Cell Wall
Evidence in the reference record: experimental

Summary (from the reference record of this pathway):
Cellulose is present universally in the cell walls of plants. It accounts for about 20% (by weight) of the primary cell walls and about 50% of the secondary cell walls. The primary structure of cellulose is a linear array of D-glucose joined by beta (1,4) glycosyl linkage. The biosynthesis of cellulose is catalyzed by the cellulose synthase enzyme complex which is visualized as rosettes located in the plasma membrane. It is proposed that each rosette is composed of six subunits, and each rosette subunit in turn is composed of 6 cellulose synthases. Each individual cellulose synthase catalyzes the formation of one glucan chain which then associates with neighbor chains of the same rosette to form cellulose microfibrils [PMID 12514238]. In Arabidopsis, at least six cellulose synthase genes were shown to be required in cellulose synthesis. CesA1, CesA3, and CesA6 are involved in cellulose biosynthesis in the primary walls. CesA4, CesA7, and CesA8 are involved in cellulose synthesis in the secondary walls. Mutant and mutant complementation analysis indicate that these isoforms of cellulose synthase are not functionally redundant. UDP-glucose channeled from sucrose degradation is the substrate for cellulose synthesis. It was hypothesized that cellulose synthesis needs a primer. Recent work in cotton has shown that sitosterol-beta-glucose can serve as a primer. UDP-glucose can be used to form sterol cellodextrins from sitosterol-beta-glucose, presumably catalyzed by a cellulose synthase [PMID 11778054]. In addition to cellulose synthase, endo-1,4-beta-glucanase is also required in cellulose biosynthesis. It is possibly involved in trimming off defective glucans from the growing microfibrils, or cleaving off the sitosterol-beta-glucose primer from the growing glucan chains [PMID 11351091].

Steps:
1. UDP-α-D-glucose + cellulose => cellulose + UDP (EC 2.4.1.12; CELLULOSE-SYNTHASE-UDP-FORMING-RXN)
   enzyme: cellulose synthase, encoded by Ca_13045, Ca_05970, Ca_20210, Ca_14026, Ca_00719, Ca_00721, Ca_14725, Ca_25614, Ca_01685, Ca_15822, Ca_02441, Ca_16176, Ca_08575, Ca_08959, Ca_09223, Ca_16813, Ca_29018, Ca_21772, Ca_21982, Ca_22177, Ca_12140, Ca_12575

Genes (22): Ca_13045, Ca_05970, Ca_20210, Ca_14026, Ca_00719, Ca_00721, Ca_14725, Ca_25614, Ca_01685, Ca_15822, Ca_02441, Ca_16176, Ca_08575, Ca_08959, Ca_09223, Ca_16813, Ca_29018, Ca_21772, Ca_21982, Ca_22177, Ca_12140, Ca_12575
